5-phospho-alpha-D-ribose 1-diphosphate biosynthesis in Paenibacillus graminis

Class: Metabolic intermediate biosynthesis. Proteins placed by automatic annotation (unreviewed entries).

Sub-pathway: 5-phospho-alpha-D-ribose 1-diphosphate from D-ribose 5-phosphate (route I)
Step 1 of 1: ribose-phosphate diphosphokinase (EC 2.7.6.1). Genes: prs (PGRAT_00815, A0A089LZL6), prs (PGRAT_00190, A0A089M415)
  D-ribose 5-phosphate + ATP = 5-phospho-alpha-D-ribose 1-diphosphate + AMP + H(+) [RHEA:15609]

Not placed at a step:
Member: phosphopentomutase (EC 5.4.2.7). Genes: deoB (PGRAT_21550, A0A089M830)
  alpha-D-ribose 1-phosphate = D-ribose 5-phosphate [RHEA:18793]
  2-deoxy-alpha-D-ribose 1-phosphate = 2-deoxy-D-ribose 5-phosphate [RHEA:27658]
